Tyrosine metabolism in Ethanoligenens harbinense YUAN 3
Subsystem of AGORA2 Ethanoligenens harbinense YUAN 3, a genome-scale metabolic model of Ethanoligenens harbinense YUAN 3, version 2.01. It holds 3 reactions and 8 genes.

1. prephenate dehydrogenase (PPND), EC 1.3.1.12
   Nicotinamide adenine dinucleotide + Prephenate → 3-(4-hydroxyphenyl)pyruvate + Carbon dioxide + Nicotinamide adenine dinucleotide - reduced  (cytosol)
   Genes: ETHHA_RS13385

2. Tyrosine Transaminase (TYRTA), EC 2.6.1.1, 2.6.1.5, 2.6.1.57, 2.6.1.9
   2-Oxoglutarate + L-tyrosine ⇌ 3-(4-hydroxyphenyl)pyruvate + L-glutamate  (cytosol)
   Genes: (ETHHA_RS08705 or ETHHA_RS11130 or ETHHA_RS08685 or ETHHA_RS00680) or (unknown gene and (ETHHA_RS11330 or ETHHA_RS13565 or ETHHA_RS07260))

3. PrephenateNADP+ oxidoreductase(decarboxylating) (PPND2), EC 1.3.1.13
   Nicotinamide adenine dinucleotide phosphate + Prephenate → 3-(4-hydroxyphenyl)pyruvate + Carbon dioxide + Nicotinamide adenine dinucleotide phosphate - reduced  (cytosol)
   Genes: ETHHA_RS13385

Genes: ETHHA_RS13385, ETHHA_RS08705, ETHHA_RS11130, ETHHA_RS08685, ETHHA_RS00680, ETHHA_RS11330, ETHHA_RS13565, ETHHA_RS07260